EMBL GEMs Micromonospora yangpuensis DSM 45577: Mannan Metabolism
Organism: Micromonospora yangpuensis DSM 45577
3 reactions and 1 gene.
The model file names no subsystems; reactions are grouped by the subsystem or pathway that their identifiers have in BiGG, VMH, KEGG or MetaCyc, so a group may be only a fragment of its pathway.

1. Mannase (MANA3)
   H2O + Mannotetraose → D-Mannose + Mannotriose (beta-1,4)  (cytosol)
   Genes: WP_091435422.1

2. Mannase (MANA2)
   H2O + Mannotriose (beta-1,4) → D-Mannose + Mannobiose (beta-1,4)  (cytosol)
   Genes: WP_091435422.1

3. Mannase (MANA1)
   H2O + Mannobiose (beta-1,4) → 2 D-Mannose  (cytosol)
   Genes: WP_091435422.1